# Terpenoid backbone biosynthesis - Streptomyces drozdowiczii
KEGG pathway sdrz00900
Organism: Streptomyces drozdowiczii (Prokaryotes > Bacteria > Actinomycetota > Streptomyces)
Genes are placed on KEGG's reference pathway by orthology. The organism may not use every step.
Class: Metabolism > Metabolism of terpenoids and polyketides

C10-C20 isoprenoid biosynthesis, bacteria (module M00364, complete in this genome):
Step 1: Dimethylallyl diphosphate + Isopentenyl diphosphate => Geranyl diphosphate. Dimethylallyl diphosphate + Isopentenyl diphosphate <=> Diphosphate + Geranyl diphosphate (R01658, EC 2.5.1.1). Catalysed by geranylgeranyl diphosphate synthase, type I: NEH16_01525, NEH16_03345, NEH16_10155.
Step 2: Geranyl diphosphate + Isopentenyl diphosphate => trans,trans-Farnesyl diphosphate. Geranyl diphosphate + Isopentenyl diphosphate <=> Diphosphate + trans,trans-Farnesyl diphosphate (R02003, EC 2.5.1.10). Catalysed by geranylgeranyl diphosphate synthase, type I: NEH16_01525, NEH16_03345, NEH16_10155.
Step 3: trans,trans-Farnesyl diphosphate + Isopentenyl diphosphate => Geranylgeranyl diphosphate. trans,trans-Farnesyl diphosphate + Isopentenyl diphosphate <=> Diphosphate + Geranylgeranyl diphosphate (R02061, EC 2.5.1.29). Catalysed by geranylgeranyl diphosphate synthase, type I: NEH16_01525, NEH16_03345, NEH16_10155.

C5 isoprenoid biosynthesis, non-mevalonate pathway (module M00096, partly present):
Step 1: D-Glyceraldehyde 3-phosphate + Pyruvate <=> 1-Deoxy-D-xylulose 5-phosphate. Pyruvate + D-Glyceraldehyde 3-phosphate <=> 1-Deoxy-D-xylulose 5-phosphate + CO2 (R05636, EC 2.2.1.7). Catalysed by 1-deoxy-D-xylulose-5-phosphate synthase: dxs (NEH16_03325), dxs (NEH16_05860).
Step 2: 1-Deoxy-D-xylulose 5-phosphate => 2-C-Methyl-D-erythritol 4-phosphate. 2-C-Methyl-D-erythritol 4-phosphate + NADP+ <=> 1-Deoxy-D-xylulose 5-phosphate + NADPH + H+ (R05688, EC 1.1.1.267). Catalysed by 1-deoxy-D-xylulose-5-phosphate reductoisomerase: dxr (NEH16_08250).
Step 3: 2-C-Methyl-D-erythritol 4-phosphate => 4-(Cytidine 5'-diphospho)-2-C-methyl-D-erythritol. 2-C-Methyl-D-erythritol 4-phosphate + CTP <=> 4-(Cytidine 5'-diphospho)-2-C-methyl-D-erythritol + Diphosphate (R05633, EC 2.7.7.60). Catalysed by 2-C-methyl-D-erythritol 4-phosphate cytidylyltransferase: ispD (NEH16_14420).
Step 4: 4-(Cytidine 5'-diphospho)-2-C-methyl-D-erythritol => 2-Phospho-4-(cytidine 5'-diphospho)-2-C-methyl-D-erythritol. 4-(Cytidine 5'-diphospho)-2-C-methyl-D-erythritol + ATP <=> 2-Phospho-4-(cytidine 5'-diphospho)-2-C-methyl-D-erythritol + ADP (R05634, EC 2.7.1.148). Catalysed by 4-diphosphocytidyl-2-C-methyl-D-erythritol kinase: NEH16_18860.
Step 5: 2-Phospho-4-(cytidine 5'-diphospho)-2-C-methyl-D-erythritol => 2-C-Methyl-D-erythritol 2,4-cyclodiphosphate. 2-Phospho-4-(cytidine 5'-diphospho)-2-C-methyl-D-erythritol <=> 2-C-Methyl-D-erythritol 2,4-cyclodiphosphate + CMP (R05637, EC 4.6.1.12). Catalysed by 2-C-methyl-D-erythritol 2,4-cyclodiphosphate synthase: ispF (NEH16_14415).
Step 6: 2-C-Methyl-D-erythritol 2,4-cyclodiphosphate => 1-Hydroxy-2-methyl-2-butenyl 4-diphosphate. Reaction R08689 or R10859. No gene is listed for this step.
Step 7: 1-Hydroxy-2-methyl-2-butenyl 4-diphosphate => Isopentenyl diphosphate. Reaction R05884. No gene is listed for this step.
Step 8: Isopentenyl diphosphate <=> Dimethylallyl diphosphate (R01123, EC 5.3.3.2). Catalysed by isopentenyl-diphosphate Delta-isomerase: idi (NEH16_03410).

Further reactions:
Acetyl-CoA <=> Acetoacetyl-CoA. 2 Acetyl-CoA <=> CoA + Acetoacetyl-CoA (R00238, EC 2.3.1.9). Catalysed by acetyl-CoA C-acetyltransferase: NEH16_03525, NEH16_05380, NEH16_18140, NEH16_19255.
trans-Anhydromevalonate 5-phosphate => Isopentenyl phosphate. trans-Anhydromevalonate 5-phosphate <=> Isopentenyl phosphate + CO2 (R12895, EC 4.1.1.126). Catalysed by flavin prenyltransferase: NEH16_18080.
Geranyl diphosphate + Isopentenyl diphosphate => 2-cis,6-trans-Farnesyl diphosphate. Geranyl diphosphate + Isopentenyl diphosphate <=> 2-cis,6-trans-Farnesyl diphosphate + Diphosphate (R08528, EC 2.5.1.68). Catalysed by short-chain Z-isoprenyl diphosphate synthase: NEH16_11260.
trans,trans-Farnesyl diphosphate => di-trans,poly-cis-Undecaprenyl diphosphate. trans,trans-Farnesyl diphosphate + 8 Isopentenyl diphosphate <=> di-trans,poly-cis-Undecaprenyl diphosphate + 8 Diphosphate (R06447, EC 2.5.1.31). Catalysed by undecaprenyl diphosphate synthase: NEH16_21800.

Modules complete in this genome:
C10-C20 isoprenoid biosynthesis, bacteria (M00364)
C10-C20 isoprenoid biosynthesis, archaea (M00365)
